Organism: secondary endosymbiont of Ctenarytaina eucalypti, genome GCF_000287335.1 (Gammaproteobacteria); 1 of 4 orthologous groups of one pathway present.

- TamB, Autotransporter translocation and assembly protein TamB (COG2911): A359_RS03565 (WP_014888499.1, 1269 aa)
Not found in this genome: FhaC (COG2831), Hia (COG5295), EstA (COG5571)

Pathway or system: Type V secretion system.
